Carbon fixation pathways in prokaryotes - Lactobacillus sp. wkB8
KEGG pathway law00720
Organism: Lactobacillus sp. wkB8 (Prokaryotes > Bacteria > Bacilli > Lactobacillus)
Genes are placed on KEGG's reference pathway by orthology. The organism may not use every step.
Only part of this genome's gene assignments is listed here.
Class: Metabolism > Energy metabolism

Carbon fixation is an important pathway for autotrophs living in various environments. Plants and cyanobacteria fix CO2 as organic compounds using solar energy mainly by the reductive pentose phosphate cycle (also called Calvin cycle, Calvin-Benson cycle, or Calvin-Benson-Bassham cycle). There are, at least, five additional carbon fixation pathways known to exist in autotrophic bacteria and archaea, which differ in reducing compounds, energy source, and oxygen sensitivity of enzymes. (i) The reductive citric acid cycle (Arnon-Buchanan cycle) is found in microaerophiles and anaerobes, such as green sulfur bacteria. In one complete turn of this cycle, four molecules of CO2 are fixed by the enzymes that are sensitive to oxygen, resulting in the production of one molecule of oxaloacetate, which is itself an intermediate of the cycle. (ii) The reductive acetyl-CoA pathway (Wood-Ljungdahl pathway) is found in strictly anaerobic bacteria and archaea (Proteobacteria, Planctomycetes, Spirochaetes, and Euryarchaeota), some of which are methane-forming. A bifunctional enzyme, carbon monoxide dehydrogenase/acetyl-CoA synthase, catalyzes the reactions from CO2 to CO and from CO2 to a methyl group, and then to generate acetyl-CoA. (iii) The 3-hydroxypropionate bicycle is found in some green non-sulphur bacteria of the family Chloroflexaceae. In one complete turn of this bicycle, three molecules of bicarbonate are converted into one molecule of pyruvate. In addition, this bicycle provides the secondary benefit of useful intermediates for biosynthesis: acetyl-CoA, glyoxylate, and succinyl-CoA. (iv) The hydroxypropionate-hydroxybutyrate cycle is found in aerobic Crenarchaeota, Acidianus, Metallosphaera, and Sulfolobales. Some of the intermediates and the carboxylation reactions are the same as in the 3-hydroxypropionate bicycle. One complete turn of this cycle generates two molecules of acetyl-CoA, one of which is reutilized in the the cycle and the other is removed for cell material biosynthesis. (v) The dicarboxylate-hydroxybutyrate cycle was named after its intermediates: succinate (a kind of dicarboxylate) and hydroxybutyrate. This cycle has been found only in Ignicoccus hospitals, a strictly anaerobic hyperthermophilic archaea. Recent genome study suggests that this cycle may exist in Desulfurococcales (to which Ignicoccus belongs) and Thermoproteales (a taxon close to the origin of archaea). The first half of the cycle, from acetyl-CoA to succinate-CoA, corresponds to the reductive citric acid cycle and the latter half of the cycle, from succinate-CoA to two molecules of acetyl-CoA, corresponds to the hydroxypropionate-hydroxybutyrate cycle.

Phosphate acetyltransferase-acetate kinase pathway, acetyl-CoA => acetate (module M00579, complete in this genome):
1) Acetyl-CoA <=> Acetyl phosphate. Acetyl-CoA + Orthophosphate <=> CoA + Acetyl phosphate (R00230, EC 2.3.1.8). Catalysed by phosphate acetyltransferase: LACWKB8_0701.
2) Acetyl phosphate <=> Acetate. ATP + Acetate <=> ADP + Acetyl phosphate (R00315, EC 2.7.2.1). Catalysed by acetate kinase: LACWKB8_0745.

Further reactions:
* Acetyl-CoA => Malonyl-CoA. ATP + Acetyl-CoA + HCO3- <=> ADP + Orthophosphate + Malonyl-CoA (R00742, EC 6.4.1.2). Catalysed by acetyl-CoA carboxylase, biotin carboxylase subunit: LACWKB8_1473; acetyl-CoA carboxylase carboxyl transferase subunit alpha: LACWKB8_1471; acetyl-CoA carboxylase carboxyl transferase subunit beta: LACWKB8_1472; acetyl-CoA carboxylase biotin carboxyl carrier protein: LACWKB8_1475.
* Fumarate <=> (S)-Malate. (S)-Malate <=> Fumarate + H2O (R01082, EC 4.2.1.2). Catalysed by fumarate hydratase, class II: LACWKB8_1020.
* Acetoacetyl-CoA => Acetyl-CoA. 2 Acetyl-CoA <=> CoA + Acetoacetyl-CoA (R00238, EC 2.3.1.9). Catalysed by acetyl-CoA C-acetyltransferase: LACWKB8_0614.
* Formate + Tetrahydrofolate => 10-Formyltetrahydrofolate. Tetrahydrofolate + Formate + ATP <=> ADP + Orthophosphate + 10-Formyltetrahydrofolate (R00943, EC 6.3.4.3). Catalysed by formate--tetrahydrofolate ligase: LACWKB8_0941.
* 10-Formyltetrahydrofolate => 5,10-Methenyltetrahydrofolate. 5,10-Methenyltetrahydrofolate + H2O <=> 10-Formyltetrahydrofolate + H+ (R01655, EC 3.5.4.9). Catalysed by methylenetetrahydrofolate dehydrogenase (NADP+) / methenyltetrahydrofolate cyclohydrolase: LACWKB8_1157.
* 5,10-Methenyltetrahydrofolate => 5,10-Methylenetetrahydrofolate. 5,10-Methylenetetrahydrofolate + NADP+ <=> 5,10-Methenyltetrahydrofolate + NADPH (R01220, EC 1.5.1.5). Catalysed by methylenetetrahydrofolate dehydrogenase (NADP+) / methenyltetrahydrofolate cyclohydrolase: LACWKB8_1157.

Modules complete in this genome:
* Phosphate acetyltransferase-acetate kinase pathway, acetyl-CoA => acetate (M00579)
